AGORA2 Salmonella bongori serovar 44 z39 : Exchange/demand reaction
Organism: Salmonella bongori serovar 44 z39 
163 reactions and 102 genes.

1. Demand for ATP, Cytosolic (DM_atp_c_)
   ATP + H2O → ADP + H+ + phosphate  (cytosol)

2. DNA replication (dreplication)
   → DNA replication  (cytosol)
   Genes: Z005_RS14345 and unknown gene and Z005_RS00915 and unknown gene and Z005_RS18945 and Z005_RS14980 and Z005_RS20310 and Z005_RS19220 and Z005_RS01085 and Z005_RS01115 and Z005_RS18955 and Z005_RS09445 and unknown gene and Z005_RS05825 and Z005_RS04120 and unknown genes and Z005_RS07840 and unknown gene and Z005_RS19975 and Z005_RS11845 and unknown gene and Z005_RS18940

3. Protein biosynthesis (pbiosynthesis)
   → Protein biosynthesis  (cytosol)
   Genes: Z005_RS16615 and Z005_RS20590 and Z005_RS00540 and Z005_RS00220 and Z005_RS09395 and Z005_RS16375 and Z005_RS09980 and Z005_RS20580 and unknown gene and Z005_RS00435 and Z005_RS20520 and Z005_RS04295 and Z005_RS09950 and Z005_RS18410 and Z005_RS20535 and (Z005_RS20400 or Z005_RS14985) and Z005_RS04145 and Z005_RS20545 and Z005_RS20550 and Z005_RS00920 and Z005_RS06770 and Z005_RS00225 and Z005_RS02045 and Z005_RS09935 and Z005_RS09985 and Z005_RS20525 and Z005_RS11010 and Z005_RS01725 and Z005_RS11340 and Z005_RS13135 and Z005_RS01715 and Z005_RS07850 and Z005_RS13140 and Z005_RS20595 and Z005_RS20585 and Z005_RS11345 and Z005_RS20610 and Z005_RS13145 and Z005_RS13150 and Z005_RS20565 and Z005_RS09940 and Z005_RS20560 and Z005_RS17640 and Z005_RS00430 and Z005_RS20605 and Z005_RS20490 and (Z005_RS20505 or Z005_RS20395) and (Z005_RS10140 or Z005_RS02495) and unknown gene and Z005_RS20600 and Z005_RS03185 and Z005_RS13125 and Z005_RS03170 and Z005_RS12220 and Z005_RS20500 and Z005_RS20480 and Z005_RS18935 and Z005_RS15895 and Z005_RS04040 and Z005_RS11005 and Z005_RS20735 and Z005_RS20515 and Z005_RS18425 and Z005_RS01730 and Z005_RS06720 and unknown genes and Z005_RS20615 and Z005_RS20445 and Z005_RS07390 and Z005_RS20495 and Z005_RS20555 and Z005_RS20530 and Z005_RS13910 and Z005_RS20570 and Z005_RS20575 and Z005_RS20540

4. RNA transcription (rtranscription)
   → RNA transcription  (cytosol)
   Genes: unknown gene and Z005_RS00910 and Z005_RS00520 and Z005_RS18930 and unknown gene and Z005_RS09930 and Z005_RS00975 and Z005_RS12500 and Z005_RS09925 and unknown gene and Z005_RS16825 and Z005_RS20485 and Z005_RS18415

Boundary reactions, cytosol, leaves the system: 4-Hydroxy-benzyl alcohol; 5-deoxyribose; Hydroquinone.

Boundary reactions, cytosol, both ways: 4,5-dihydroxy-2,3-pentanedione; Produced biomass; Peptidoglycan polymer (n-1 subunits).

Boundary reactions, extracellular space, both ways: 1,5-Diaminopentane; meso-2,6-Diaminoheptanedioate; 4-Aminobutanoate; Acetate; Acetaldehyde; N-acetyl-D-glucosamine; Adenosine; Adenosylcobalamin; 2-Oxoglutarate; D-alanine; L-alanine; L-alanyl-L-aspartate; L-alanyl-L-glutamine; L-alanyl-L-glutamate; L-alanylglycine; L-alanyl-L-histidine; L-alanyl-L-leucine; L-alanyl-L-threonine; L-arabinose; Arbutin; L-arginine; L-aspartate; benzoate; Benzamide; calcium(2+); Cob(I)alamin; Cob(II)alamin; Cadmium; L-cysteinylglycine; Citrate; Chloride; Carbon dioxide; Co2+; L-Carnitine; cytosine; crotonobetaine; Cu2+; Cytidine; 2-deoxyadenosine; Deoxycytidine; laurate; Deoxyguanosine; Deoxyinosine; 2-deoxy-D-ribose; Deoxyuridine; Ethanol; Fe2+; Fe3+; Ferrichrome; Folate; Formate; D-Fructose; L-Fucose 1-phosphate; Fumarate; D-Glucose 6-phosphate; D-Galactose; D-Galactarate; galactitol; D-Galacturonate; D-Glucosamine; gamma-butyrobetaine; D-glucose; D-gluconate; D-glucarate(2-); D-glucuronate; L-glutamine; L-glutamate; Glycine; Glycyl-L-asparagine; Glycyl-L-aspartate; glycine betaine; Glycerol; Glycerol 3-phosphate; Gly-Cys; Glycyl-L-glutamine; Glycyl-L-glutamate; Glycylleucine; Glycyl-L-methionine; Glycylphenylalanine; Glycylproline; Glycyl-L-tyrosine; Guanosine; proton; Water; Hexadecanoate (n-C16:0); Hg2+; L-histidine; Hypoxanthine; L-Idonate; L-isoleucine; Inosine; potassium; D-lactate; L-lactate; L-leucine; L-lysine; L-malate; Maltose; Maltohexaose; maltotriose; D-Mannose; D-Mannose 6-phosphate; mannotriose (beta-1,4); Melibiose; D-Methionine; L-methionine; L-methionyl-L-alanine; L-methionine-R-sulfoxide; L-Methionine Sulfoxide; magnesium; Mn2+; D-Mannitol; Sodium; Ammonium; nickel; NMN; O2; octadecanoate (n-C18:0); Ornithine; Lead; L-phenylalanine; Protoheme; hydrogenphosphate; (R)-Pantothenate; Diphosphate; Phenylpropanoate; L-proline; Putrescine; D-ribose; L-Rhamnose; Salicin; D-glucitol; D-serine; L-serine; Siroheme; sulfate; Spermidine; Succinate; Sucrose; Thiamin; L-threonine; Thymidine; Trehalose; L-tryptophan; thiosulfate(2-); tetradecanoate (n-C14:0); L-tyrosine; uracil; Uridine; L-valine.

Boundary reactions, extracellular space, both ways: Xanthine; aldehydo-D-xylose; Zinc.